Vitamin B6 metabolism - Wenzhouxiangella sp. AB-CW3
KEGG pathway wez00750
Organism: Wenzhouxiangella sp. AB-CW3 (Prokaryotes > Bacteria > other Gammaproteobacteria > Wenzhouxiangella)
Derived from the reference map by orthology, which does not show that the pathway is active here.
Class: Metabolism > Metabolism of cofactors and vitamins

Pyridoxal phosphate biosynthesis, erythrose-4P => pyridoxal-P (module M00124, partly present)
(1) D-Erythrose 4-phosphate <=> 4-Phospho-D-erythronate. Reaction R01825. No gene is listed for this step.
(2) 4-Phospho-D-erythronate <=> 2-Oxo-3-hydroxy-4-phosphobutanoate. Reaction R04210. No gene is listed for this step.
(3) 2-Oxo-3-hydroxy-4-phosphobutanoate <=> O-Phospho-4-hydroxy-L-threonine. O-Phospho-4-hydroxy-L-threonine + 2-Oxoglutarate <=> 2-Oxo-3-hydroxy-4-phosphobutanoate + L-Glutamate (R05085, EC 2.6.1.52). Catalysed by phosphoserine aminotransferase: serC (IC757_11465).
(4) O-Phospho-4-hydroxy-L-threonine => 2-Amino-3-oxo-4-phosphonooxybutyrate. O-Phospho-4-hydroxy-L-threonine + NAD+ <=> 2-Amino-3-oxo-4-phosphonooxybutyrate + NADH + H+ (R05681, EC 1.1.1.262). Catalysed by 4-hydroxythreonine-4-phosphate dehydrogenase: pdxA (IC757_01840).
(5) 2-Amino-3-oxo-4-phosphonooxybutyrate => 3-Amino-2-oxopropyl phosphate. 2-Amino-3-oxo-4-phosphonooxybutyrate <=> 3-Amino-2-oxopropyl phosphate + CO2 (R07406, EC 1.1.1.262). Catalysed by 4-hydroxythreonine-4-phosphate dehydrogenase: pdxA.
(6) 3-Amino-2-oxopropyl phosphate => Pyridoxine phosphate. 3-Amino-2-oxopropyl phosphate + 1-Deoxy-D-xylulose 5-phosphate <=> Pyridoxine phosphate + Orthophosphate + 2 H2O (R05838, EC 2.6.99.2). Catalysed by pyridoxine 5-phosphate synthase: pdxJ (IC757_04895).
(7) Pyridoxine phosphate => Pyridoxal phosphate. Pyridoxine phosphate + Oxygen <=> Hydrogen peroxide + Pyridoxal phosphate (R00278, EC 1.4.3.5). Catalysed by pyridoxamine 5'-phosphate oxidase: pdxH (IC757_15665).

Further reactions
* O-Phospho-4-hydroxy-L-threonine => 4-Hydroxy-L-threonine. O-Phospho-4-hydroxy-L-threonine + H2O <=> 4-Hydroxy-L-threonine + Orthophosphate (R05086, EC 4.2.3.1). Catalysed by threonine synthase: IC757_03880, thrC (IC757_04740).
* Pyridoxine <=> Pyridoxal. Pyridoxine + Oxygen <=> Pyridoxal + Hydrogen peroxide (R01711, EC 1.4.3.5). Catalysed by pyridoxamine 5'-phosphate oxidase: pdxH.
* Pyridoxamine phosphate => Pyridoxal phosphate. Pyridoxamine phosphate + H2O + Oxygen <=> Pyridoxal phosphate + Ammonia + Hydrogen peroxide (R00277, EC 1.4.3.5). Catalysed by pyridoxamine 5'-phosphate oxidase: pdxH.
* Pyridoxamine <=> Pyridoxal. Pyridoxamine + H2O + Oxygen <=> Pyridoxal + Ammonia + Hydrogen peroxide (R01710, EC 1.4.3.5). Catalysed by pyridoxamine 5'-phosphate oxidase: pdxH.
